# Fatty acid degradation - Chromobacterium paludis
KEGG pathway chrm00071
Organism: Chromobacterium paludis (Prokaryotes > Bacteria > Betaproteobacteria > Chromobacterium)
Derived from the reference map by orthology, which does not show that the pathway is active here.
Class: Metabolism > Lipid metabolism

beta-Oxidation (module M00087, partly present)
Step 1: Palmitoyl-CoA => trans-Hexadec-2-enoyl-CoA. Palmitoyl-CoA + FAD <=> trans-Hexadec-2-enoyl-CoA + FADH2 (R01279, EC 1.3.8.7, 1.3.99.-). Catalysed by acyl-CoA dehydrogenase: FYK34_04045; acyl-CoA dehydrogenase: FYK34_05425.
Step 2: trans-Hexadec-2-enoyl-CoA <=> (S)-3-Hydroxyhexadecanoyl-CoA. Reaction R04738. No gene is listed for this step.
Step 3: (S)-3-Hydroxyhexadecanoyl-CoA <=> 3-Oxopalmitoyl-CoA. (S)-3-Hydroxyhexadecanoyl-CoA + NAD+ <=> 3-Oxopalmitoyl-CoA + NADH + H+ (R04737, EC 1.1.1.35). Catalysed by 3-hydroxyacyl-CoA dehydrogenase: FYK34_05440.
Step 4: 3-Oxopalmitoyl-CoA <=> Tetradecanoyl-CoA + Acetyl-CoA. Tetradecanoyl-CoA + Acetyl-CoA <=> CoA + 3-Oxopalmitoyl-CoA (R03991, EC 2.3.1.16). Catalysed by acetyl-CoA acyltransferase: FYK34_05445.
Step 5: Tetradecanoyl-CoA => trans-Tetradec-2-enoyl-CoA. Tetradecanoyl-CoA + FAD <=> trans-Tetradec-2-enoyl-CoA + FADH2 (R03990, EC 1.3.8.7, 1.3.99.-). Catalysed by acyl-CoA dehydrogenase: FYK34_04045; acyl-CoA dehydrogenase: FYK34_05425.
Step 6: trans-Tetradec-2-enoyl-CoA <=> (S)-3-Hydroxytetradecanoyl-CoA. Reaction R04740. No gene is listed for this step.
Step 7: (S)-3-Hydroxytetradecanoyl-CoA <=> 3-Oxotetradecanoyl-CoA. (S)-3-Hydroxytetradecanoyl-CoA + NAD+ <=> 3-Oxotetradecanoyl-CoA + NADH (R04739, EC 1.1.1.35). Catalysed by 3-hydroxyacyl-CoA dehydrogenase: FYK34_05440.
Step 8: 3-Oxotetradecanoyl-CoA <=> Lauroyl-CoA + Acetyl-CoA. Lauroyl-CoA + Acetyl-CoA <=> CoA + 3-Oxotetradecanoyl-CoA (R03858, EC 2.3.1.16). Catalysed by acetyl-CoA acyltransferase: FYK34_05445.
Step 9: Lauroyl-CoA => 2-trans-Dodecenoyl-CoA. Lauroyl-CoA + FAD <=> 2-trans-Dodecenoyl-CoA + FADH2 (R03857, EC 1.3.8.7, 1.3.99.-). Catalysed by acyl-CoA dehydrogenase: FYK34_04045; acyl-CoA dehydrogenase: FYK34_05425.
Step 10: 2-trans-Dodecenoyl-CoA <=> (S)-3-Hydroxydodecanoyl-CoA. Reaction R04170. No gene is listed for this step.
Step 11: (S)-3-Hydroxydodecanoyl-CoA <=> 3-Oxododecanoyl-CoA. (S)-3-Hydroxydodecanoyl-CoA + NAD+ <=> 3-Oxododecanoyl-CoA + NADH + H+ (R04741, EC 1.1.1.35). Catalysed by 3-hydroxyacyl-CoA dehydrogenase: FYK34_05440.
Step 12: 3-Oxododecanoyl-CoA <=> Decanoyl-CoA + Acetyl-CoA. Decanoyl-CoA + Acetyl-CoA <=> CoA + 3-Oxododecanoyl-CoA (R04742, EC 2.3.1.16). Catalysed by acetyl-CoA acyltransferase: FYK34_05445.
Step 13: Decanoyl-CoA => trans-Dec-2-enoyl-CoA. Decanoyl-CoA + FAD <=> trans-Dec-2-enoyl-CoA + FADH2 (R04754, EC 1.3.8.7, 1.3.99.-). Catalysed by acyl-CoA dehydrogenase: FYK34_04045; acyl-CoA dehydrogenase: FYK34_05425.
Step 14: trans-Dec-2-enoyl-CoA <=> (S)-Hydroxydecanoyl-CoA. Reaction R04744. No gene is listed for this step.
Step 15: (S)-Hydroxydecanoyl-CoA <=> 3-Oxodecanoyl-CoA. (S)-Hydroxydecanoyl-CoA + NAD+ <=> 3-Oxodecanoyl-CoA + NADH + H+ (R04743, EC 1.1.1.35). Catalysed by 3-hydroxyacyl-CoA dehydrogenase: FYK34_05440.
Step 16: 3-Oxodecanoyl-CoA <=> Octanoyl-CoA + Acetyl-CoA. Octanoyl-CoA + Acetyl-CoA <=> CoA + 3-Oxodecanoyl-CoA (R03778, EC 2.3.1.16). Catalysed by acetyl-CoA acyltransferase: FYK34_05445.
Step 17: Octanoyl-CoA => trans-Oct-2-enoyl-CoA. Octanoyl-CoA + FAD <=> trans-Oct-2-enoyl-CoA + FADH2 (R03777, EC 1.3.8.7, 1.3.99.-). Catalysed by acyl-CoA dehydrogenase: FYK34_04045; acyl-CoA dehydrogenase: FYK34_05425.
Step 18: trans-Oct-2-enoyl-CoA <=> (S)-3-Hydroxyoctanoyl-CoA. Reaction R04746. No gene is listed for this step.
Step 19: (S)-3-Hydroxyoctanoyl-CoA <=> 3-Oxooctanoyl-CoA. (S)-3-Hydroxyoctanoyl-CoA + NAD+ <=> 3-Oxooctanoyl-CoA + NADH + H+ (R04745, EC 1.1.1.35). Catalysed by 3-hydroxyacyl-CoA dehydrogenase: FYK34_05440.
Step 20: 3-Oxooctanoyl-CoA <=> Hexanoyl-CoA + Acetyl-CoA. Hexanoyl-CoA + Acetyl-CoA <=> CoA + 3-Oxooctanoyl-CoA (R04747, EC 2.3.1.16). Catalysed by acetyl-CoA acyltransferase: FYK34_05445.
Step 21: Hexanoyl-CoA => trans-Hex-2-enoyl-CoA. Hexanoyl-CoA + FAD <=> trans-Hex-2-enoyl-CoA + FADH2 (R04751, EC 1.3.8.7, 1.3.99.-). Catalysed by acyl-CoA dehydrogenase: FYK34_04045; acyl-CoA dehydrogenase: FYK34_05425.
Step 22: trans-Hex-2-enoyl-CoA <=> (S)-Hydroxyhexanoyl-CoA. Reaction R04749. No gene is listed for this step.
Step 23: (S)-Hydroxyhexanoyl-CoA <=> 3-Oxohexanoyl-CoA. (S)-Hydroxyhexanoyl-CoA + NAD+ <=> 3-Oxohexanoyl-CoA + NADH + H+ (R04748, EC 1.1.1.35). Catalysed by 3-hydroxyacyl-CoA dehydrogenase: FYK34_05440.
Step 24: 3-Oxohexanoyl-CoA <=> Butanoyl-CoA + Acetyl-CoA. Acetyl-CoA + Butanoyl-CoA <=> CoA + 3-Oxohexanoyl-CoA (R01177, EC 2.3.1.16, 2.3.1.9). Catalysed by acetyl-CoA C-acetyltransferase: FYK34_05735, FYK34_08160; acetyl-CoA acyltransferase: FYK34_05445.
Step 25: Butanoyl-CoA => Crotonoyl-CoA. Butanoyl-CoA + FAD <=> FADH2 + Crotonoyl-CoA (R01175, EC 1.3.8.7, 1.3.99.-). Catalysed by acyl-CoA dehydrogenase: FYK34_04045; acyl-CoA dehydrogenase: FYK34_05425.
Step 26: Crotonoyl-CoA <=> (S)-3-Hydroxybutanoyl-CoA. Reaction R03026. No gene is listed for this step.
Step 27: (S)-3-Hydroxybutanoyl-CoA <=> Acetoacetyl-CoA. (S)-3-Hydroxybutanoyl-CoA + NAD+ <=> Acetoacetyl-CoA + NADH + H+ (R01975, EC 1.1.1.35). Catalysed by 3-hydroxyacyl-CoA dehydrogenase: FYK34_05440.
Step 28: Acetoacetyl-CoA <=> Acetyl-CoA. 2 Acetyl-CoA <=> CoA + Acetoacetyl-CoA (R00238, EC 2.3.1.16, 2.3.1.9). Catalysed by acetyl-CoA C-acetyltransferase: FYK34_05735, FYK34_08160; acetyl-CoA acyltransferase: FYK34_05445.

Further reactions
* Hexadecanoic acid <=> Palmitoyl-CoA. ATP + Hexadecanoic acid + CoA <=> AMP + Palmitoyl-CoA + Diphosphate (R01280, EC 6.2.1.3). Catalysed by long-chain-fatty-acid---CoA ligase: FYK34_02580, FYK34_18230, FYK34_19990.
* Glutaryl-CoA => Crotonoyl-CoA. Glutaryl-CoA + FAD <=> FADH2 + Crotonoyl-CoA + CO2 (R02487, EC 1.3.8.6). Catalysed by glutaryl-CoA dehydrogenase: FYK34_14285.
* Primary alcohol <=> Aldehyde. Primary alcohol + NAD+ <=> Aldehyde + NADH + H+ (R00623, EC 1.1.1.1). Catalysed by acetaldehyde dehydrogenase / alcohol dehydrogenase: adhE (FYK34_01310); alcohol dehydrogenase: yiaY (FYK34_05405).

Modules complete in this genome
* beta-Oxidation, acyl-CoA synthesis (M00086)
